A KEGG organism pathway
Organism: Erysipelothrix larvae (Prokaryotes > Bacteria > other Bacillota > Erysipelothrix)
Projected from a reference pathway through KEGG orthologs, so not all of it need apply to this organism.

## Reactions
UDP-N-acetyl-alpha-D-glucosamine => UDP-N-acetyl-3-(1-carboxyvinyl)-D-glucosamine. Phosphoenolpyruvate + UDP-N-acetyl-alpha-D-glucosamine <=> UDP-N-acetyl-3-(1-carboxyvinyl)-D-glucosamine + Orthophosphate (R00660, EC 2.5.1.7). Catalysed by UDP-N-acetylglucosamine 1-carboxyvinyltransferase: AOC36_11225.
UDP-N-acetyl-3-(1-carboxyvinyl)-D-glucosamine => UDP-N-acetylmuramate. UDP-N-acetylmuramate + NAD+ <=> UDP-N-acetyl-3-(1-carboxyvinyl)-D-glucosamine + NADH + H+ (R03191, EC 1.3.1.98). Catalysed by UDP-N-acetylmuramate dehydrogenase: AOC36_05725.
UDP-N-acetylmuramate => UDP-N-acetylmuramoyl-L-alanine. ATP + UDP-N-acetylmuramate + L-Alanine <=> ADP + Orthophosphate + UDP-N-acetylmuramoyl-L-alanine (R03193, EC 6.3.2.8). Catalysed by UDP-N-acetylmuramate--alanine ligase: AOC36_05535.
UDP-N-acetylmuramoyl-L-alanine => UDP-N-acetylmuramoyl-L-alanyl-D-glutamate. ATP + UDP-N-acetylmuramoyl-L-alanine + D-Glutamate <=> ADP + Orthophosphate + UDP-N-acetylmuramoyl-L-alanyl-D-glutamate (R02783, EC 6.3.2.9). Catalysed by UDP-N-acetylmuramoylalanine--D-glutamate ligase: AOC36_04075.
UDP-N-acetylmuramoyl-L-alanyl-gamma-D-glutamyl-L-lysine + D-Alanyl-D-alanine => UDPMurNAc(oyl-L-Ala-D-gamma-Glu-L-Lys-D-Ala-D-Ala). ATP + UDP-N-acetylmuramoyl-L-alanyl-gamma-D-glutamyl-L-lysine + D-Alanyl-D-alanine <=> ADP + Orthophosphate + UDPMurNAc(oyl-L-Ala-D-gamma-Glu-L-Lys-D-Ala-D-Ala) (R04573, EC 6.3.2.10). Catalysed by UDP-N-acetylmuramoyl-tripeptide--D-alanyl-D-alanine ligase: AOC36_04260.
UDPMurNAc(oyl-L-Ala-D-gamma-Glu-L-Lys-D-Ala-D-Ala) + di-trans,poly-cis-Undecaprenyl phosphate => MurAc(oyl-L-Ala-D-gamma-Glu-L-Lys-D-Ala-D-Ala)-diphospho-undecaprenol. UDPMurNAc(oyl-L-Ala-D-gamma-Glu-L-Lys-D-Ala-D-Ala) + di-trans,poly-cis-Undecaprenyl phosphate <=> UMP + MurAc(oyl-L-Ala-D-gamma-Glu-L-Lys-D-Ala-D-Ala)-diphospho-undecaprenol (R05629, EC 2.7.8.13). Catalysed by phospho-N-acetylmuramoyl-pentapeptide-transferase: AOC36_04070.
MurAc(oyl-L-Ala-D-gamma-Glu-L-Lys-D-Ala-D-Ala)-diphospho-undecaprenol => Undecaprenyl-diphospho-N-acetylmuramoyl-(N-acetylglucosamine)-L-alanyl-gamma-D-glutamyl-L-lysyl-D-alanyl-D-alanine. MurAc(oyl-L-Ala-D-gamma-Glu-L-Lys-D-Ala-D-Ala)-diphospho-undecaprenol + UDP-N-acetyl-alpha-D-glucosamine <=> Undecaprenyl-diphospho-N-acetylmuramoyl-(N-acetylglucosamine)-L-alanyl-gamma-D-glutamyl-L-lysyl-D-alanyl-D-alanine + UDP (R05662, EC 2.4.1.227). Catalysed by UDP-N-acetylglucosamine--N-acetylmuramyl-(pentapeptide) pyrophosphoryl-undecaprenol N-acetylglucosamine transferase: AOC36_04790.
UDP-N-acetylmuramoyl-L-alanyl-D-glutamate => UDP-N-acetylmuramoyl-L-alanyl-gamma-D-glutamyl-meso-2,6-diaminopimelate. ATP + UDP-N-acetylmuramoyl-L-alanyl-D-glutamate + meso-2,6-Diaminoheptanedioate <=> ADP + Orthophosphate + UDP-N-acetylmuramoyl-L-alanyl-gamma-D-glutamyl-meso-2,6-diaminopimelate (R02788, EC 6.3.2.13). Catalysed by UDP-N-acetylmuramoyl-L-alanyl-D-glutamate--2,6-diaminopimelate ligase: AOC36_05165.
UDP-N-acetylmuramoyl-L-alanyl-gamma-D-glutamyl-meso-2,6-diaminopimelate + D-Alanyl-D-alanine => UDP-N-acetylmuramoyl-L-alanyl-D-glutamyl-6-carboxy-L-lysyl-D-alanyl-D-alanine. ATP + UDP-N-acetylmuramoyl-L-alanyl-gamma-D-glutamyl-meso-2,6-diaminopimelate + D-Alanyl-D-alanine <=> ADP + Orthophosphate + UDP-N-acetylmuramoyl-L-alanyl-D-glutamyl-6-carboxy-L-lysyl-D-alanyl-D-alanine (R04617, EC 6.3.2.10). Catalysed by UDP-N-acetylmuramoyl-tripeptide--D-alanyl-D-alanine ligase: AOC36_04260.
UDP-N-acetylmuramoyl-L-alanyl-D-glutamyl-6-carboxy-L-lysyl-D-alanyl-D-alanine + di-trans,poly-cis-Undecaprenyl phosphate => Undecaprenyl-diphospho-N-acetylmuramoyl-L-alanyl-D-glutamyl-meso-2,6-diaminopimeloyl-D-alanyl-D-alanine. UDP-N-acetylmuramoyl-L-alanyl-D-glutamyl-6-carboxy-L-lysyl-D-alanyl-D-alanine + di-trans,poly-cis-Undecaprenyl phosphate <=> UMP + Undecaprenyl-diphospho-N-acetylmuramoyl-L-alanyl-D-glutamyl-meso-2,6-diaminopimeloyl-D-alanyl-D-alanine (R05630, EC 2.7.8.13). Catalysed by phospho-N-acetylmuramoyl-pentapeptide-transferase: AOC36_04070.
Undecaprenyl-diphospho-N-acetylmuramoyl-L-alanyl-D-glutamyl-meso-2,6-diaminopimeloyl-D-alanyl-D-alanine => Undecaprenyl-diphospho-N-acetylmuramoyl-(N-acetylglucosamine)-L-alanyl-D-glutamyl-meso-2,6-diaminopimeloyl-D-alanyl-D-alanine. Undecaprenyl-diphospho-N-acetylmuramoyl-L-alanyl-D-glutamyl-meso-2,6-diaminopimeloyl-D-alanyl-D-alanine + UDP-N-acetyl-alpha-D-glucosamine <=> Undecaprenyl-diphospho-N-acetylmuramoyl-(N-acetylglucosamine)-L-alanyl-D-glutamyl-meso-2,6-diaminopimeloyl-D-alanyl-D-alanine + UDP (R05032, EC 2.4.1.227). Catalysed by UDP-N-acetylglucosamine--N-acetylmuramyl-(pentapeptide) pyrophosphoryl-undecaprenol N-acetylglucosamine transferase: AOC36_04790.
UDP-N-acetyl-3-(1-carboxyvinyl)-D-glucosamine => UDP-N-acetylmuramate. UDP-N-acetylmuramate + NADP+ <=> UDP-N-acetyl-3-(1-carboxyvinyl)-D-glucosamine + NADPH + H+ (R03192, EC 1.3.1.98). Catalysed by UDP-N-acetylmuramate dehydrogenase: AOC36_05725.
D-Alanine <=> D-Alanyl-D-alanine. ATP + 2 D-Alanine <=> ADP + Orthophosphate + D-Alanyl-D-alanine (R01150, EC 6.3.2.4). Catalysed by D-alanine-D-alanine ligase: AOC36_04265.
di-trans,poly-cis-Undecaprenol => di-trans,poly-cis-Undecaprenyl phosphate. ATP + di-trans,poly-cis-Undecaprenol <=> ADP + di-trans,poly-cis-Undecaprenyl phosphate (R05626, EC 2.7.1.66). Catalysed by undecaprenol kinase: AOC36_05065.
trans,trans-Farnesyl diphosphate => di-trans,poly-cis-Undecaprenyl diphosphate. trans,trans-Farnesyl diphosphate + 8 Isopentenyl diphosphate <=> di-trans,poly-cis-Undecaprenyl diphosphate + 8 Diphosphate (R06447, EC 2.5.1.31). Catalysed by undecaprenyl diphosphate synthase: AOC36_04170.
di-trans,poly-cis-Undecaprenyl diphosphate => di-trans,poly-cis-Undecaprenyl phosphate. di-trans,poly-cis-Undecaprenyl diphosphate + H2O <=> di-trans,poly-cis-Undecaprenyl phosphate + Orthophosphate (R05627, EC 3.6.1.27). Catalysed by undecaprenyl-diphosphatase: AOC36_04390, AOC36_07230.

## Other genes on the map
AOC36_04270: hypothetical protein [K05366; EC 2.4.99.28, 3.4.16.4]
AOC36_04065: hypothetical protein [K08724]
AOC36_05020: hypothetical protein [K21465]
AOC36_02240: hypothetical protein [K07258; EC 3.4.16.4]
AOC36_09145: hypothetical protein [K07260; EC 3.4.17.14]
AOC36_02440: hypothetical protein [K07260; EC 3.4.17.14]
AOC36_04380: hypothetical protein [K04478; EC 2.4.99.28]

## Compounds on the reference map, across all species
UDP-N-acetyl-alpha-D-glucosamine; D-Alanine; trans,trans-Farnesyl diphosphate; UDP-N-acetylmuramoyl-L-alanyl-D-glutamate; D-Alanyl-D-alanine; UDP-N-acetylmuramate; UDP-N-acetylmuramoyl-L-alanine; di-trans,poly-cis-Undecaprenyl diphosphate; UDP-N-acetyl-3-(1-carboxyvinyl)-D-glucosamine; UDPMurNAc(oyl-L-Ala-D-gamma-Glu-L-Lys-D-Ala-D-Ala); MurAc(oyl-L-Ala-D-gamma-Glu-L-Lys-D-Ala-D-Ala)-diphospho-undecaprenol; UDP-N-acetylmuramoyl-L-alanyl-gamma-D-glutamyl-meso-2,6-diaminopimelate; UDP-N-acetylmuramoyl-L-alanyl-D-glutamyl-6-carboxy-L-lysyl-D-alanyl-D-alanine; UDP-N-acetylmuramoyl-L-alanyl-gamma-D-glutamyl-L-lysine; Undecaprenyl-diphospho-N-acetylmuramoyl-(N-acetylglucosamine)-L-alanyl-gamma-D-glutamyl-L-lysyl-D-alanyl-D-alanine; Undecaprenyl-diphospho-N-acetylmuramoyl-(N-acetylglucosamine)-L-alanyl-D-isoglutaminyl-L-lysyl-D-alanyl-D-alanine; Undecaprenyl-diphospho-N-acetylmuramoyl-(N-acetylglucosamine)-L-alanyl-D-isoglutaminyl-L-lysyl-(glycyl)5-D-alanyl-D-alanine; Crosslinked peptidoglycan; Undecaprenyl-diphospho-N-acetylmuramoyl-L-alanyl-D-glutamyl-meso-2,6-diaminopimeloyl-D-alanyl-D-alanine; Undecaprenyl-diphospho-N-acetylmuramoyl-(N-acetylglucosamine)-L-alanyl-D-glutamyl-meso-2,6-diaminopimeloyl-D-alanyl-D-alanine; Undecaprenyl-diphospho-N-acetylmuramoyl-(N-acetylglucosamine)-L-alanyl-D-isoglutaminyl-L-lysyl-(glycyl)-D-alanyl-D-alanine; Undecaprenyl-diphospho-N-acetylmuramoyl-(N-acetylglucosamine)-L-alanyl-D-isoglutaminyl-L-lysyl-(glycyl)3-D-alanyl-D-alanine; Undecaprenyl-diphospho-N-acetylmuramoyl-(N-acetylglucosamine)-L-alanyl-gamma-D-glutamyl-L-lysyl-(L-alanyl-L-alanyl)-D-alanyl-D-alanine; Undecaprenyl-diphospho-N-acetylmuramoyl-(N-acetylglucosamine)-L-alanyl-gamma-D-glutamyl-L-lysyl-(L-alanyl)-D-alanyl-D-alanine; di-trans,poly-cis-Undecaprenyl phosphate; di-trans,poly-cis-Undecaprenol; UDP-N-acetyl-alpha-D-muramoyl-L-alanyl-L-glutamate

The pathway described above: Peptidoglycan biosynthesis - Erysipelothrix larvae
KEGG pathway erl00550
Class: Metabolism > Glycan biosynthesis and metabolism

Peptidoglycan is a macromolecule made of long aminosugar strands cross-linked by short peptides. It forms the cell wall in bacteria surrounding the cytoplasmic membrane. The glycan strands are typically comprised of repeating N-acetylglucosamine (GlcNAc) and N-acetylmuramic acid (MurNAc) disaccharides. Each MurNAc is linked to a peptide of three to five amino acid residues. Disaccharide subunits are first assembled on the cytoplasmic side of the bacterial membrane on a polyisoprenoid anchor (lipid I and II). Polymerization of disaccharide subunits by transglycosylases and cross-linking of glycan strands by transpeptidases occur on the other side of the membrane. Bacterial cell wall biosynthesis inhibitors form a major class of antibiotics.

## Related pathways
D-Amino acid metabolism; Amino sugar and nucleotide sugar metabolism; Terpenoid backbone biosynthesis
